Organism: Streptomyces hundungensis. Proteins placed by automatic annotation (unreviewed entries).

Sub-pathway: cob(II)yrinate a,c-diamide from precorrin-2 (aerobic route)
Step 9 of 10: hydrogenobyrinic acid a,c-diamide synthase (glutamine-hydrolyzing) (EC 6.3.5.9). Genes: cobB_3 (DWB77_05863, A0A387HIH5)
  hydrogenobyrinate + 2 L-glutamine + 2 ATP + 2 H2O = hydrogenobyrinate a,c-diamide + 2 L-glutamate + 2 ADP + 2 phosphate + 2 H(+) [RHEA:12544]

Sub-pathway: cob(II)yrinate a,c-diamide from sirohydrochlorin (anaerobic route)
Step 6 of 10: cobalt-precorrin-5B (C(1))-methyltransferase (EC 2.1.1.195). Genes: cbiD (DWB77_04048, A0A387HGT6)
  Co-precorrin-5B + S-adenosyl-L-methionine = Co-precorrin-6A + S-adenosyl-L-homocysteine [RHEA:26285]

Sub-pathway: adenosylcobalamin from cob(II)yrinate a,c-diamide
Step 2 of 7: corrinoid adenosyltransferase (EC 2.5.1.17). Genes: DWB77_02540 (A0A387HAH6)
  2 cob(II)yrinate a,c diamide + reduced [electron-transfer flavoprotein] + 2 ATP = 2 adenosylcob(III)yrinate a,c-diamide + 2 triphosphate + oxidized [electron-transfer flavoprotein] + 3 H(+) [RHEA:11528]
  2 cob(II)alamin + reduced [electron-transfer flavoprotein] + 2 ATP = 2 adenosylcob(III)alamin + 2 triphosphate + oxidized [electron-transfer flavoprotein] + 3 H(+) [RHEA:28671]
Step 5 of 7: adenosylcobinamide-phosphate guanylyltransferase (EC 2.7.7.62); adenosylcobinamide kinase (EC 2.7.1.156). Genes: cobU (DWB77_05558, A0A387HQ89)
  adenosylcob(III)inamide phosphate + GTP + H(+) = adenosylcob(III)inamide-GDP + diphosphate [RHEA:22712]
  adenosylcob(III)inamide + ATP = adenosylcob(III)inamide phosphate + ADP + H(+) [RHEA:15769]
  adenosylcob(III)inamide + GTP = adenosylcob(III)inamide phosphate + GDP + H(+) [RHEA:15765]
Step 7 of 7: adenosylcobinamide-GDP ribazoletransferase (EC 2.7.8.26). Genes: cobS (DWB77_05553, A0A387HR73)
  alpha-ribazole 5'-phosphate + adenosylcob(III)inamide-GDP = adenosylcob(III)alamin 5'-phosphate + GMP + H(+) [RHEA:23560]
  alpha-ribazole + adenosylcob(III)inamide-GDP = adenosylcob(III)alamin + GMP + H(+) [RHEA:16049]

Not placed at a step:
Other members. Genes: cobL (DWB77_04046, A0A387HEG4), cobH (DWB77_04051, A0A387HEN2), cobIJ (DWB77_04050, A0A387HI18), cobD (DWB77_05867, A0A387HJH1), cbiET (DWB77_06191, A0A387HKA8), cobK (DWB77_04049, A0A387HM12), cobM (DWB77_04047, A0A387HM33), cobQ (DWB77_05866, A0A387HQR0)

Pathway: adenosylcobalamin biosynthesis (cofactor biosynthesis) in Streptomyces hundungensis.
